Selenocysteinyl-tRNA(Sec) biosynthesis in Acinetobacter marinus

Class: Aminoacyl-tRNA biosynthesis. Proteins placed by automatic annotation (unreviewed entries).

Sub-pathway: L-seryl-tRNA(Sec) from L-serine and tRNA(Sec)
Step 1 of 1: serine--tRNA ligase (EC 6.1.1.11). Genes: serS (SAMN05421749_101101, A0A1G6GKK5)
  tRNA(Ser) + L-serine + ATP = L-seryl-tRNA(Ser) + AMP + diphosphate + H(+) [RHEA:12292]
  tRNA(Sec) + L-serine + ATP = L-seryl-tRNA(Sec) + AMP + diphosphate + H(+) [RHEA:42580]
